Organism: Cucumis sativus L.
Source: MapMan bin assignment (PLAZA 5.0)

Genes assigned to this bin (1):
- CsaV3_3G041840

MapMan bin: External stimuli response > symbiont > lipid biosynthesis > glycerol-3-phosphate acyl transferase (RAM2)
Identifier: 26.10.3.2
Parent bin: External stimuli response > symbiont > lipid biosynthesis
